EMBL GEMs Pseudomonas marincola JCM 14761: Exchange and demand reactions
Organism: Pseudomonas marincola JCM 14761
144 reactions.

Boundary reactions, extracellular space, both ways: D-Glucose; H2O; H+; 2-Phosphoglycolate; L-Leucine; 3-Methylbutanoic acid; L-alanine-D-glutamate-meso-2,6-diaminoheptanedioate; 4-Hydroxybenzaldehyde; L-Alanine; Chloride; L-alanine-D-glutamate-meso-2,6-diaminoheptanedioate-D-alanine; Acetoacetate; Acetaldehyde; Acetate; Choline; Cis-Aconitate; Phosphate; Ammonium; Adenine; 2-Oxoglutarate; L-Malate; D-Alanine; L-Glutamine; Glycine; L-Serine; L-Threonine; L-Arginine; Fe3+; L-Lysine; L-Aspartate; L-Phenylalanine; Arsenite; Arsenate; Potassium; L-Proline; Methanol; Butanol; Butyrate (n-C4:0); Benzaldehyde; Benzoate; Calcium; 1,5-Diaminopentane; Catechol; Choline sulfate; Citrate; Magnesium; Mn2+; Co2+; Zinc; Succinate; Formate; Cold adapted KDO(2)-lipid (A); Oxalate; CO2; Core oligosaccharide lipid A; Cytosine; Cu2+; Cu+; O2; L-Glutamate; Decanoate (n-C10:0); Dodecanoate (n-C12:0); 2-Dehydro-3-deoxy-D-gluconate; D-Lactate; D-Serine; Phosphoethanolamine KDO(2)-lipid (A); D-Galacturonate; Hexadecanoate (n-C16:0); Hexadecenoate (n-C16:1); Octadecanoate (n-C18:0); Octadecenoate (n-C18:1); Tetradecanoate (n-C14:0); Ethanol; H2; Fe2+; Formamide; D-Fructose; Fumarate; Sn-Glycero-3-phosphoethanolamine; D Galactarate; D-Galactarate; D-Glucarate; D-Glucuronate; Glycine betaine; (R)-Glycerate; Glycerol; Guanine; Hydrogen sulfide; L-Histidine; 4-Hydroxyphenylacetate; Hypoxanthine; Taurine; Isobutyrate; Isocitrate; L-Isoleucine; Indole; L-Lactate; D-Mannose 6-phosphate; L-Methionine; L Methionine S oxide; Molybdate; NMN; Nitrite; N Ribosylnicotinamide C11H15N2O5; Nitrate; Nitric oxide; Undecaprenyl diphosphate galactose-rhamnose-mannose-abequose-acetyl; Octanoate (n-C8:0); Phenylacetic acid; (R)-Pantothenate; Propionate (n-C3:0); 1-Propanol; L-Prolinylglycine; Putrescine; Pyruvate; Sulfate; Urate; L-Tyrosine; L-Valine; Spermidine; Urea; D-Ribose; Shikimate; Sulfite; Sulfur; D-tartrate; Trimethylamine; Trimethylamine N-oxide; Toluene; Trehalose; Thiosulfate; Tetradecenoate (n-C14:1); Uracil; Vanillin; Xanthine; Xanthosine; L-Xylulose.

Boundary reactions, cytosol, leaves the system: 2-Octaprenyl-6-hydroxyphenol; 4-Hydroxy-benzyl alcohol; 5'-deoxyribose; Bis-molybdopterin guanine dinucleotide; Heme O; Lipoate (protein bound); Siroheme.